Insect hormone biosynthesis - Ictalurus punctatus (channel catfish)
KEGG pathway ipu00981
Organism: Ictalurus punctatus (channel catfish) (Eukaryotes > Animals > Fishes > Siluriformes)
Derived from the reference map by orthology, which does not show that the pathway is active here.
Class: Metabolism > Metabolism of terpenoids and polyketides

Reactions:
  2-trans,6-trans-Farnesal => Farnesoic acid. 2-trans,6-trans-Farnesal + NAD+ + H2O <=> Farnesoic acid + NADH + H+ (R08146, EC 1.2.1.3). Catalysed by aldehyde dehydrogenase (NAD+): 100304853, aldh3a1 (108277490), aldh3a2a (108277491), aldh3a2b (108279089), aldh16a1 (108280249).
  Cholesterol => 7-Dehydrocholesterol. Cholesterol + Oxygen + NADH + H+ <=> 7-Dehydrocholesterol + NAD+ + 2 H2O (R11007, EC 1.14.19.21). Catalysed by cholesterol 7-desaturase: zgc:92275 (108279335).
  Cholesterol => 7-Dehydrocholesterol. Cholesterol + Oxygen + NADPH + H+ <=> 7-Dehydrocholesterol + NADP+ + 2 H2O (R11008, EC 1.14.19.21). Catalysed by cholesterol 7-desaturase: zgc:92275.
